Menaquinone biosynthesis in Methylophilus medardicus

Class: Quinol/quinone metabolism. Proteins placed by automatic annotation (unreviewed entries).

Sub-pathway: menaquinol from 1,4-dihydroxy-2-naphthoate
Step 2 of 2: demethylmenaquinone methyltransferase (EC 2.1.1.163); 2-methoxy-6-polyprenyl-1,4-benzoquinol methylase (EC 2.1.1.201). Genes: ubiE (FIU01_03200, A0A5B8CQS6)
  a 2-demethylmenaquinol + S-adenosyl-L-methionine = a menaquinol + S-adenosyl-L-homocysteine + H(+) [RHEA:42640]
  a 2-methoxy-6-(all-trans-polyprenyl)benzene-1,4-diol + S-adenosyl-L-methionine = a 5-methoxy-2-methyl-3-(all-trans-polyprenyl)benzene-1,4-diol + S-adenosyl-L-homocysteine + H(+) [RHEA:28286]
